Organism: Calamus simplicifolius
Source: MapMan bin assignment (PLAZA 5.0)

Genes assigned to this bin (1):
- CALSI_Maker00028692

MapMan bin: DNA damage response > DNA repair polymerase activities > DNA polymerase lambda (POLL)
Identifier: 14.2.4
Parent bin: DNA damage response > DNA repair polymerase activities
